Cell cycle organisation > organelle division > plastid division > FtsZ ring placement
Carica papaya, MapMan bin assignment (PLAZA 5.0)

Identifier: 13.6.1.2
Parent bin: Cell cycle organisation > organelle division > plastid division
Child terms with annotated genes: Cell cycle organisation > organelle division > plastid division > FtsZ ring placement > assembly factor (MinD) (1); Cell cycle organisation > organelle division > plastid division > FtsZ ring placement > MinD-interacting factor (MCD1) (4); Cell cycle organisation > organelle division > plastid division > FtsZ ring placement > assembly factor (MinE) (1); Cell cycle organisation > organelle division > plastid division > FtsZ ring placement > assembly factor (ARC3) (1); Cell cycle organisation > organelle division > plastid division > FtsZ ring placement > assembly regulator (ARC6) (1)

Cell cycle organisation > organelle division > plastid division > FtsZ ring placement > assembly factor (MinD) (1):
Cpa.g.sc107.105

Cell cycle organisation > organelle division > plastid division > FtsZ ring placement > MinD-interacting factor (MCD1) (4):
Cpa.g.c44851, Cpa.g.sc26.148, Cpa.g.sc26.149, Cpa.g.c30366.3

Cell cycle organisation > organelle division > plastid division > FtsZ ring placement > assembly factor (MinE) (1):
Cpa.g.sc1.80

Cell cycle organisation > organelle division > plastid division > FtsZ ring placement > assembly factor (ARC3) (1):
- Cpa.g.sc2.85

Cell cycle organisation > organelle division > plastid division > FtsZ ring placement > assembly regulator (ARC6) (1):
Cpa.g.sc140.23
